A KEGG organism pathway
Organism: Candidatus Borrelia fainii (Prokaryotes > Bacteria > Spirochaetota > Borrelia)
Genes are placed on KEGG's reference pathway by orthology. The organism may not use every step.

[Genes]
  htpG (BOFE_03060): molecular chaperone HtpG [K04079]
  BOFE_04190: HSP20 family protein [K13993]

Name of this pathway: Protein processing in endoplasmic reticulum - Candidatus Borrelia fainii
KEGG pathway bfai04141
Class: Genetic Information Processing > Folding, sorting and degradation
